NAD Metabolism in Legionella oakridgensis ATCC 33761 DSM 21215 ATCC 33761 DSM 21215 OR 10
Subsystem of EMBL GEMs Legionella oakridgensis ATCC 33761 DSM 21215 ATCC 33761 DSM 21215 OR 10, a genome-scale metabolic model of Legionella oakridgensis ATCC 33761 DSM 21215 ATCC 33761 DSM 21215 OR 10. It holds 4 reactions and 2 genes.
The model file names no subsystems; reactions are grouped by the subsystem or pathway that their identifiers have in BiGG, VMH, KEGG or MetaCyc, so a group may be only a fragment of its pathway.

reaction | equation | compartment | EC | gene rule | PMID
Nicotinate-mononucleotide adenylyltransferase | ATP + Deamino-NAD+ + L-Glutamine + H2O → AMP + L-Glutamate + H+ + NAD+ + Diphosphate | cytosol | 6.3.5.1 | WP_025385987.1 | -
Nicotinamide ribonucleotide phosphohydrolase | H2O + NMN → Phosphate + N Ribosylnicotinamide C11H15N2O5 | cytosol | 3.1.3.5 | WP_025384986.1 | -
Nicotinate D-ribonucleotide synthase (ATP) | ATP + Nicotinate D-ribonucleoside → ADP + H+ + Nicotinate D-ribonucleotide | cytosol | 2.7.1.173 | WP_025384986.1 | -
5'-nucleotidase | H2O + Nicotinate D-ribonucleotide → Phosphate + Nicotinate D-ribonucleoside | cytosol | 3.1.3.5 | - | -